IMP biosynthesis via salvage pathway in Chlamydomonas reinhardtii

Class: Purine metabolism. Proteins placed by automatic annotation (unreviewed entries).

Sub-pathway: IMP from AMP
Step 1 of 1: AMP deaminase (EC 3.5.4.6). Genes: CHLRE_12g531700v5 (A0A2K3D4U9)
  AMP + H2O + H(+) = IMP + NH4(+) [RHEA:14777]

Sub-pathway: IMP from hypoxanthine
Step 1 of 1: hypoxanthine phosphoribosyltransferase (EC 2.4.2.8). Genes: CHLRE_17g708100v5 (A8IR93), CHLRE_08g358900v5 (A0A2K3DGA9)
  IMP + diphosphate = hypoxanthine + 5-phospho-alpha-D-ribose 1-diphosphate [RHEA:17973]
